# Protein homeostasis > proteolysis > cysteine-type peptidase activities > C15-class pyrrolidone-carboxylate peptidase

Organism: Coffea canephora
Source: MapMan bin assignment (PLAZA 5.0)

Genes assigned to this bin (2):
- Cc02_g35480
- Cc11_g15310

Identifier: 19.4.1.4
Parent bin: Protein homeostasis > proteolysis > cysteine-type peptidase activities
